MapMan bin: Carbohydrate metabolism > mannose metabolism > phosphosugar phosphatase
Species: Aquilegia oxysepala
Database: MapMan bin assignment (PLAZA 5.0)
Identifier: 3.6.4
Parent bin: Carbohydrate metabolism > mannose metabolism

Genes assigned to this bin (2):
- Aqoxy3G02540
- Aqoxy7G00871
